Lipoprotein biosynthesis (N-acyl transfer) in Mycolicibacterium phlei DSM 43239 = CCUG 21000

Class: Protein modification. Proteins placed by automatic annotation (unreviewed entries).

Member: apolipoprotein N-acyltransferase (EC 2.3.1.269). Genes: lnt (MPHL21000_20665, A0A5N5UW76)
  N-terminal S-1,2-diacyl-sn-glyceryl-L-cysteinyl-[lipoprotein] + a glycerophospholipid = N-acyl-S-1,2-diacyl-sn-glyceryl-L-cysteinyl-[lipoprotein] + a 2-acyl-sn-glycero-3-phospholipid + H(+) [RHEA:48228]
